A KEGG organism pathway
Organism: Arachidicoccus terrestris (Prokaryotes > Bacteria > Bacteroidota > Arachidicoccus)
The steps and any description are KEGG's general ones. This genome's genes are matched to them by orthology.

[Reaction sequence 1]
1) D-Glucose 1-phosphate => dTDP-glucose. dTTP + D-Glucose 1-phosphate <=> Diphosphate + dTDP-glucose (R02328, EC 2.7.7.24). Catalysed by glucose-1-phosphate thymidylyltransferase: rfbA (K9M52_00025), K9M52_12475, rfbA (K9M52_16135).
2) dTDP-glucose => dTDP-4-oxo-6-deoxy-D-glucose. dTDP-glucose <=> dTDP-4-oxo-6-deoxy-D-glucose + H2O (R06513, EC 4.2.1.46). Catalysed by dTDP-glucose 4,6-dehydratase: rfbB (K9M52_00030), rfbB (K9M52_16145).
3) dTDP-4-oxo-6-deoxy-D-glucose <=> dTDP-4-dehydro-beta-L-rhamnose (R06514, EC 5.1.3.13). Catalysed by dTDP-4-dehydrorhamnose 3,5-epimerase: rfbC (K9M52_16140).
4) dTDP-4-dehydro-beta-L-rhamnose => dTDP-L-rhamnose. dTDP-L-rhamnose + NADP+ <=> dTDP-4-dehydro-beta-L-rhamnose + NADPH + H+ (R02777, EC 1.1.1.133). Catalysed by dTDP-4-dehydrorhamnose reductase: rfbD (K9M52_14455).

[Further reactions]
* D-Glucose 1-phosphate <=> D-Glucose 6-phosphate (R08639, EC 5.4.2.2). Catalysed by phosphoglucomutase: K9M52_14105.
* D-Glucose 6-phosphate <=> 1D-myo-Inositol 3-phosphate (R07324, EC 5.5.1.4). Catalysed by myo-inositol-1-phosphate synthase: K9M52_16460.
* D-Glucose => D-Glucose 6-phosphate. ATP + D-Glucose <=> ADP + D-Glucose 6-phosphate (R00299, EC 2.7.1.2). Catalysed by glucokinase: K9M52_09165, K9M52_14140, K9M52_18300.

[Compounds on the reference map, across all species]
D-Glucose; D-Glucose 6-phosphate; D-Glucose 1-phosphate; myo-Inositol; Streptomycin; dTDP-4-dehydro-beta-L-rhamnose; 2,4,6/3,5-Pentahydroxycyclohexanone; dTDP-glucose; Streptidine 6-phosphate; Streptomycin 6-phosphate; 1-Amino-1-deoxy-scyllo-inositol; Dihydrostreptomycin 6-phosphate; 1-Amino-1-deoxy-scyllo-inositol 4-phosphate; 1-Guanidino-1-deoxy-scyllo-inositol 4-phosphate; 1D-1-Guanidino-3-amino-1,3-dideoxy-scyllo-inositol; dTDP-L-rhamnose; dTDP-L-dihydrostreptose; 1D-myo-Inositol 3-phosphate; 1-Guanidino-1-deoxy-scyllo-inositol; 1D-1-Guanidino-1-deoxy-3-dehydro-scyllo-inositol; O-(1->4)-alpha-L-Dihydrostreptosyl-streptidine 6-phosphate; NDP-N-methyl-L-glucosamine; N1-Amidinostreptamine 6-phosphate; dTDP-4-oxo-6-deoxy-D-glucose

Name of this pathway: Streptomycin biosynthesis - Arachidicoccus terrestris
KEGG pathway atee00521
Class: Metabolism > Biosynthesis of other secondary metabolites

Streptomycin is an aminocyclitol-aminoglycoside antibiotic produced by Streptomyces griseus. Streptomycin consists of aminocyclitol (streptidine), 6-deoxyhexose (streptose), and N-methyl-L-glucosamine moieties, which are formed by independent biosynthetic pathways. All of the moieties are derived from D-glucose. The streptidine moiety is synthesized via myo-inositol, which is then oxidized at C-1 and transaminated to give scyllo-inosamine. After phosphorylation, the compound is transamidinated by arginine. The same procedure is repeated at the C-3 position. The streptose moiety is made from D-glucose via a dTDP-glucose pathway. The exact biosynthetic route for the N-methyl-L-glucosamine moiety is unknown, though the biosynthetic gene cluster have been proposed.

[Modules complete in this genome]
* dTDP-L-Rha biosynthesis, Glc-1P => dTDP-L-Rha (M00793)

[Related pathways]
* Polyketide sugar unit biosynthesis
